Pathway: Nucleotide excision repair - Sphingomonas morindae
KEGG pathway smor03420
Organism: Sphingomonas morindae (Prokaryotes > Bacteria > Alphaproteobacteria > Sphingomonas)
Derived from the reference map by orthology, which does not show that the pathway is active here.
Only part of this genome's gene assignments is listed here.
Class: Genetic Information Processing > Replication and repair

Nucleotide excision repair (NER) is a mechanism to recognize and repair bulky DNA damage caused by compounds, environmental carcinogens, and exposure to UV-light. In humans hereditary defects in the NER pathway are linked to at least three diseases: xeroderma pigmentosum (XP), Cockayne syndrome (CS), and trichothiodystrophy (TTD). The repair of damaged DNA involves at least 30 polypeptides within two different sub-pathways of NER known as transcription-coupled repair (TCR-NER) and global genome repair (GGR-NER). TCR refers to the expedited repair of lesions located in the actively transcribed strand of genes by RNA polymerase II (RNAP II). In GGR-NER the first step of damage recognition involves XPC-hHR23B complex together with XPE complex (in prokaryotes, uvrAB complex). The following steps of GGR-NER and TCR-NER are similar.

## Genes
  ligA (LHA26_02320): NAD-dependent DNA ligase LigA [K01972; EC 6.5.1.2]
  polA (LHA26_07145): DNA polymerase I [K02335; EC 2.7.7.7]
  LHA26_12800: UvrD-helicase domain-containing protein [K03657; EC 5.6.2.4]
  uvrA (LHA26_05205): excinuclease ABC subunit UvrA [K03701]
  uvrB (LHA26_06485): excinuclease ABC subunit UvrB [K03702]
  uvrC (LHA26_04970): excinuclease ABC subunit UvrC [K03703]
  mfd (LHA26_00795): transcription-repair coupling factor [K03723; EC 5.6.2.4]
